Ribosome 50S subunit in Pyrobaculum aerophilum IM2

Genome GCF_000007225.1 (Crenarchaeota); 18 of 33 orthologous groups present.

- RplA, Ribosomal protein L1 (COG0081): PAE_RS10545 (WP_011009143.1, 222 aa)
- RplB, Ribosomal protein L2 (COG0090): PAE_RS02550 (WP_011007510.1, 246 aa)
- RplC, Ribosomal protein L3 (COG0087): PAE_RS06430 (WP_011008321.1, 338 aa)
- RplD, Ribosomal protein L4 (COG0088): PAE_RS06435 (WP_128621486.1, 282 aa)
- RplE, Ribosomal protein L5 (COG0094): PAE_RS12230 (WP_011009483.1, 179 aa)
- RplF, Ribosomal protein L6P/L9E (COG0097): PAE_RS07915 (WP_011008617.1, 196 aa)
- RplJ, Ribosomal protein L10 (COG0244): PAE_RS10550 (WP_128621535.1, 344 aa)
- RplK, Ribosomal protein L11 (COG0080): PAE_RS10540 (WP_011009142.1, 167 aa)
- RplM, Ribosomal protein L13 (COG0102): PAE_RS02060 (WP_011007414.1, 187 aa)
- RplN, Ribosomal protein L14 (COG0093): PAE_RS10665 (WP_011009167.1, 144 aa)
- RplO, Ribosomal protein L15 (COG0200): PAE_RS11740 (WP_011009380.1, 156 aa)
- RplP, Ribosomal protein L16/L10AE (COG0197): PAE_RS12195 (WP_011009476.1, 180 aa)
- RplR, Ribosomal protein L18 (COG0256): PAE_RS06910 (WP_011008417.1, 205 aa)
- RplV, Ribosomal protein L22 (COG0091): PAE_RS05840 (WP_128621474.1, 185 aa)
- RplW, Ribosomal protein L23 (COG0089): PAE_RS06440 (WP_011008323.1, 81 aa)
- RplX, Ribosomal protein L24 (COG0198): PAE_RS11295 (WP_011009295.1, 123 aa)
- RpmC, Ribosomal protein L29 (COG0255): PAE_RS05820 (WP_011008192.1, 75 aa)
- RpmD, Ribosomal protein L30/L7E (COG1841): PAE_RS03860 (WP_116421662.1, 177 aa)
Not found in this genome: RplI (COG0359), RplL (COG0222), RplQ (COG0203), RplS (COG0335), RplT (COG0292), RplU (COG0261), RplY (COG1825), RpmA (COG0211), RpmB (COG0227), RpmE (COG0254), RpmF (COG0333), RpmG (COG0267), RpmH (COG0230), RpmI (COG0291), RpmJ (COG0257)
